Vitamin B6 metabolism - Thiohalobacter thiocyanaticus
KEGG pathway ttc00750
Organism: Thiohalobacter thiocyanaticus (Prokaryotes > Bacteria > other Gammaproteobacteria > Thiohalobacter)
Projected from a reference pathway through KEGG orthologs, so not all of it need apply to this organism.
Class: Metabolism > Metabolism of cofactors and vitamins

## Pyridoxal phosphate biosynthesis, erythrose-4P => pyridoxal-P (module M00124, partly present)
1. D-Erythrose 4-phosphate <=> 4-Phospho-D-erythronate. Reaction R01825. No gene is listed for this step.
2. 4-Phospho-D-erythronate <=> 2-Oxo-3-hydroxy-4-phosphobutanoate. Reaction R04210. No gene is listed for this step.
3. 2-Oxo-3-hydroxy-4-phosphobutanoate <=> O-Phospho-4-hydroxy-L-threonine. O-Phospho-4-hydroxy-L-threonine + 2-Oxoglutarate <=> 2-Oxo-3-hydroxy-4-phosphobutanoate + L-Glutamate (R05085, EC 2.6.1.52). Catalysed by phosphoserine aminotransferase: FOKN1_2186.
4. O-Phospho-4-hydroxy-L-threonine => 2-Amino-3-oxo-4-phosphonooxybutyrate. O-Phospho-4-hydroxy-L-threonine + NAD+ <=> 2-Amino-3-oxo-4-phosphonooxybutyrate + NADH + H+ (R05681, EC 1.1.1.262). Catalysed by 4-hydroxythreonine-4-phosphate dehydrogenase: FOKN1_2876.
5. 2-Amino-3-oxo-4-phosphonooxybutyrate => 3-Amino-2-oxopropyl phosphate. 2-Amino-3-oxo-4-phosphonooxybutyrate <=> 3-Amino-2-oxopropyl phosphate + CO2 (R07406, EC 1.1.1.262). Catalysed by 4-hydroxythreonine-4-phosphate dehydrogenase: FOKN1_2876.
6. 3-Amino-2-oxopropyl phosphate => Pyridoxine phosphate. 3-Amino-2-oxopropyl phosphate + 1-Deoxy-D-xylulose 5-phosphate <=> Pyridoxine phosphate + Orthophosphate + 2 H2O (R05838, EC 2.6.99.2). Catalysed by pyridoxine 5-phosphate synthase: FOKN1_1072.
7. Pyridoxine phosphate => Pyridoxal phosphate. Reaction R00278. No gene is listed for this step.

## Further reactions
* D-Ribose 5-phosphate + D-Glyceraldehyde 3-phosphate + L-Glutamine => Pyridoxal phosphate. D-Ribose 5-phosphate + D-Glyceraldehyde 3-phosphate + L-Glutamine <=> Pyridoxal phosphate + L-Glutamate + 3 H2O + Orthophosphate (R10089, EC 4.3.3.6). Catalysed by pyridoxal 5'-phosphate synthase pdxS subunit: FOKN1_0488; pyridoxal 5'-phosphate synthase pdxT subunit: FOKN1_0487.
* O-Phospho-4-hydroxy-L-threonine => 4-Hydroxy-L-threonine. O-Phospho-4-hydroxy-L-threonine + H2O <=> 4-Hydroxy-L-threonine + Orthophosphate (R05086, EC 4.2.3.1). Catalysed by threonine synthase: FOKN1_2033.

## Modules complete in this genome
* Pyridoxal phosphate biosynthesis, R5P + glyceraldehyde-3P + glutamine => pyridoxal-P (M00916)
